1,6-anhydro-N-acetylmuramate degradation in Marinobacter orientalis

Class: Amino-sugar metabolism. Proteins placed by automatic annotation (unreviewed entries).

Member: anhydro-N-acetylmuramic acid kinase (EC 2.7.1.170). Genes: anmK (HIU99_07005, A0A7Y0RBT7)
  1,6-anhydro-N-acetyl-beta-muramate + ATP + H2O = N-acetyl-D-muramate 6-phosphate + ADP + H(+) [RHEA:24952]
